Protein homeostasis > ubiquitin-proteasome system > ubiquitin-fold protein conjugation > ubiquitin conjugation (ubiquitylation) > ubiquitin-ligase E3 activities > U-Box E3 ligase activities
Beta vulgaris, MapMan bin assignment (PLAZA 5.0)

Identifier: 19.2.2.1.4.2
Parent bin: Protein homeostasis > ubiquitin-proteasome system > ubiquitin-fold protein conjugation > ubiquitin conjugation (ubiquitylation) > ubiquitin-ligase E3 activities
Child terms with annotated genes: Protein homeostasis > ubiquitin-proteasome system > ubiquitin-fold protein conjugation > ubiquitin conjugation (ubiquitylation) > ubiquitin-ligase E3 activities > U-Box E3 ligase activities > group-II ligase (23); Protein homeostasis > ubiquitin-proteasome system > ubiquitin-fold protein conjugation > ubiquitin conjugation (ubiquitylation) > ubiquitin-ligase E3 activities > U-Box E3 ligase activities > group-III ligase (8); Protein homeostasis > ubiquitin-proteasome system > ubiquitin-fold protein conjugation > ubiquitin conjugation (ubiquitylation) > ubiquitin-ligase E3 activities > U-Box E3 ligase activities > bifunctional co-chaperone and E3 ubiquitin ligase (CHIP) (1)

Protein homeostasis > ubiquitin-proteasome system > ubiquitin-fold protein conjugation > ubiquitin conjugation (ubiquitylation) > ubiquitin-ligase E3 activities > U-Box E3 ligase activities > group-II ligase (23):
EL10Ac1g01912, EL10Ac2g02551, EL10Ac2g02554, EL10Ac2g02846, EL10Ac2g03385, EL10Ac3g06548, EL10Ac4g09797, EL10Ac5g10778, EL10Ac5g10825, EL10Ac6g13471, EL10Ac6g13663, EL10Ac6g14228, EL10Ac6g14654, EL10Ac6g15548, EL10Ac6g15671, EL10Ac7g16000, EL10Ac7g16186, EL10Ac7g17067, EL10Ac7g17972, EL10Ac8g19655, EL10Ac8g19699, EL10Ac8g19989, EL10As5g23488

Protein homeostasis > ubiquitin-proteasome system > ubiquitin-fold protein conjugation > ubiquitin conjugation (ubiquitylation) > ubiquitin-ligase E3 activities > U-Box E3 ligase activities > group-III ligase (8):
EL10Ac7g16290, EL10Ac5g11863, EL10Ac5g11865, EL10As6g23647, EL10Ac1g01497, EL10Ac1g02357, EL10Ac7g16291, EL10Ac9g21579

Protein homeostasis > ubiquitin-proteasome system > ubiquitin-fold protein conjugation > ubiquitin conjugation (ubiquitylation) > ubiquitin-ligase E3 activities > U-Box E3 ligase activities > bifunctional co-chaperone and E3 ubiquitin ligase (CHIP) (1):
EL10Ac7g17973
